IMP biosynthesis via de novo pathway in Blastococcus colisei

Class: Purine metabolism. Proteins placed by automatic annotation (unreviewed entries).

Sub-pathway: IMP from 5-formamido-1-(5-phospho-D-ribosyl)imidazole-4-carboxamide
Step 1 of 1: IMP cyclohydrolase (EC 3.5.4.10); phosphoribosylaminoimidazolecarboxamide formyltransferase (EC 2.1.2.3). Genes: purH (FHU33_0803, A0A543PBJ6)
  IMP + H2O = 5-formamido-1-(5-phospho-D-ribosyl)imidazole-4-carboxamide [RHEA:18445]
  (6R)-10-formyltetrahydrofolate + 5-amino-1-(5-phospho-beta-D-ribosyl)imidazole-4-carboxamide = 5-formamido-1-(5-phospho-D-ribosyl)imidazole-4-carboxamide + (6S)-5,6,7,8-tetrahydrofolate [RHEA:22192]

Sub-pathway: N(1)-(5-phospho-D-ribosyl)glycinamide from 5-phospho-alpha-D-ribose 1-diphosphate
Step 1 of 2: amidophosphoribosyltransferase (EC 2.4.2.14). Genes: purF (FHU33_0456, A0A543PAK0)
  5-phospho-beta-D-ribosylamine + L-glutamate + diphosphate = 5-phospho-alpha-D-ribose 1-diphosphate + L-glutamine + H2O [RHEA:14905]
Step 2 of 2: phosphoribosylamine--glycine ligase (EC 6.3.4.13). Genes: purD (FHU33_0442, A0A543PAI2)
  5-phospho-beta-D-ribosylamine + glycine + ATP = N(1)-(5-phospho-beta-D-ribosyl)glycinamide + ADP + phosphate + H(+) [RHEA:17453]

Sub-pathway: N(2)-formyl-N(1)-(5-phospho-D-ribosyl)glycinamide from N(1)-(5-phospho-D-ribosyl)glycinamide (10-formyl THF route)
Step 1 of 1: phosphoribosylglycinamide formyltransferase 1 (EC 2.1.2.2). Genes: purN (FHU33_0802, A0A543PBI3)
  N(1)-(5-phospho-beta-D-ribosyl)glycinamide + (6R)-10-formyltetrahydrofolate = N(2)-formyl-N(1)-(5-phospho-beta-D-ribosyl)glycinamide + (6S)-5,6,7,8-tetrahydrofolate + H(+) [RHEA:15053]

Sub-pathway: 5-amino-1-(5-phospho-D-ribosyl)imidazole from N(2)-formyl-N(1)-(5-phospho-D-ribosyl)glycinamide
Step 1 of 2: phosphoribosylformylglycinamidine synthase (EC 6.3.5.3). Genes: purS (FHU33_0448, A0A543PAI1), purL (FHU33_0450, A0A543PAJ2)
  N(2)-formyl-N(1)-(5-phospho-beta-D-ribosyl)glycinamide + L-glutamine + ATP + H2O = 2-formamido-N(1)-(5-O-phospho-beta-D-ribosyl)acetamidine + L-glutamate + ADP + phosphate + H(+) [RHEA:17129]
Step 1 of 2: phosphoribosylformylglycinamidine synthase (EC 6.3.5.3); glutaminase (EC 3.5.1.2). Genes: purQ (FHU33_0449, A0A543PAI6)
  N(2)-formyl-N(1)-(5-phospho-beta-D-ribosyl)glycinamide + L-glutamine + ATP + H2O = 2-formamido-N(1)-(5-O-phospho-beta-D-ribosyl)acetamidine + L-glutamate + ADP + phosphate + H(+) [RHEA:17129]
  L-glutamine + H2O = L-glutamate + NH4(+) [RHEA:15889]
Step 2 of 2: phosphoribosylformylglycinamidine cyclo-ligase (EC 6.3.3.1). Genes: purM (FHU33_0457, A0A543PAJ3)
  2-formamido-N(1)-(5-O-phospho-beta-D-ribosyl)acetamidine + ATP = 5-amino-1-(5-phospho-beta-D-ribosyl)imidazole + ADP + phosphate + H(+) [RHEA:23032]

Sub-pathway: 5-amino-1-(5-phospho-D-ribosyl)imidazole-4-carboxylate from 5-amino-1-(5-phospho-D-ribosyl)imidazole (N5-CAIR route)
Step 1 of 2: 5-(carboxyamino)imidazole ribonucleotide synthase (EC 6.3.4.18). Genes: purK (FHU33_0875, A0A543PBQ7)
  5-amino-1-(5-phospho-beta-D-ribosyl)imidazole + hydrogencarbonate + ATP = 5-carboxyamino-1-(5-phospho-D-ribosyl)imidazole + ADP + phosphate + 2 H(+) [RHEA:19317]
Step 2 of 2: 5-(carboxyamino)imidazole ribonucleotide mutase (EC 5.4.99.18). Genes: purE (FHU33_0876, A0A543PBQ5)
  5-carboxyamino-1-(5-phospho-D-ribosyl)imidazole + H(+) = 5-amino-1-(5-phospho-D-ribosyl)imidazole-4-carboxylate [RHEA:13193]

Sub-pathway: 5-amino-1-(5-phospho-D-ribosyl)imidazole-4-carboxamide from 5-amino-1-(5-phospho-D-ribosyl)imidazole-4-carboxylate
Step 1 of 2: phosphoribosylaminoimidazolesuccinocarboxamide synthase (EC 6.3.2.6). Genes: purC (FHU33_0445, A0A543PAI3)
  5-amino-1-(5-phospho-D-ribosyl)imidazole-4-carboxylate + L-aspartate + ATP = (2S)-2-[5-amino-1-(5-phospho-beta-D-ribosyl)imidazole-4-carboxamido]succinate + ADP + phosphate + 2 H(+) [RHEA:22628]
Step 2 of 2: adenylosuccinate lyase (EC 4.3.2.2). Genes: FHU33_0444 (A0A543PAR9)
  N(6)-(1,2-dicarboxyethyl)-AMP = fumarate + AMP [RHEA:16853]
  (2S)-2-[5-amino-1-(5-phospho-beta-D-ribosyl)imidazole-4-carboxamido]succinate = 5-amino-1-(5-phospho-beta-D-ribosyl)imidazole-4-carboxamide + fumarate [RHEA:23920]

Sub-pathway: formate from 10-formyl-5,6,7,8-tetrahydrofolate
Step 1 of 1: formyltetrahydrofolate deformylase (EC 3.5.1.10). Genes: purU (FHU33_3260, A0A543PI95), purU (FHU33_3270, A0A543PIC6)
  (6R)-10-formyltetrahydrofolate + H2O = (6S)-5,6,7,8-tetrahydrofolate + formate + H(+) [RHEA:19833]
